Organism: Canis lupus familiaris
Source: Rat Genome Database Pathway Ontology annotations
Evidence codes: ISO sequence orthology

Genes annotated directly: ISO from SMPDB (79):
- ABCC8 (ATP binding cassette subfamily C member 8)
- ABCC9 (ATP binding cassette subfamily C member 9)
- ADRA1A (adrenoceptor alpha 1A)
- ADRB1 (adrenoceptor beta 1)
- AGTR1 (angiotensin II receptor type 1)
- ALG10 (ALG10 alpha-1,2-glucosyltransferase)
- ATP1A1 (ATPase Na+/K+ transporting subunit alpha 1)
- ATP1A3 (ATPase Na+/K+ transporting subunit alpha 3)
- ATP1A4 (ATPase Na+/K+ transporting subunit alpha 4)
- ATP1B1 (ATPase Na+/K+ transporting subunit beta 1)
- ATP1B2 (ATPase Na+/K+ transporting subunit beta 2)
- ATP1B3 (ATPase Na+/K+ transporting subunit beta 3)
- ATP1B4 (ATPase Na+/K+ transporting family member beta 4)
- ATP2A2 (ATPase sarcoplasmic/endoplasmic reticulum Ca2+ transporting 2)
- CACNA1A (calcium voltage-gated channel subunit alpha1 A)
- CACNA1C (calcium voltage-gated channel subunit alpha1 C)
- CACNA1G (calcium voltage-gated channel subunit alpha1 G)
- CACNA1H (calcium voltage-gated channel subunit alpha1 H)
- CACNA2D2 (calcium voltage-gated channel auxiliary subunit alpha2delta 2)
- CACNB1 (calcium voltage-gated channel auxiliary subunit beta 1)
- CALM1 (calmodulin 1)
- CHRM2 (cholinergic receptor muscarinic 2)
- CHRNA4 (cholinergic receptor nicotinic alpha 4 subunit)
- CHRNB2 (cholinergic receptor nicotinic beta 2 subunit)
- CYP1A2 (cytochrome P450 family 1 subfamily A member 2)
- CYP3A4 (cytochrome P450, family 3, subfamily A, polypeptide 4)
- DLG1 (discs large MAGUK scaffold protein 1)
- DRD1 (dopamine receptor D1)
- FXYD2 (FXYD domain containing ion transport regulator 2)
- GRIN1 (glutamate ionotropic receptor NMDA type subunit 1)
- GRIN2A (glutamate ionotropic receptor NMDA type subunit 2A)
- GRIN3A (glutamate ionotropic receptor NMDA type subunit 3A)
- HCN4 (hyperpolarization activated cyclic nucleotide gated potassium channel 4)
- HTR1A (5-hydroxytryptamine receptor 1A)
- ITPR1 (inositol 1,4,5-trisphosphate receptor type 1)
- KCNA5 (potassium voltage-gated channel subfamily A member 5)
- KCND2 (potassium voltage-gated channel subfamily D member 2)
- KCND3 (potassium voltage-gated channel subfamily D member 3)
- KCNE1 (potassium voltage-gated channel subfamily E regulatory subunit 1)
- KCNE2 (potassium voltage-gated channel subfamily E regulatory subunit 2)
- KCNH2 (potassium voltage-gated channel subfamily H member 2)
- KCNIP2 (potassium voltage-gated channel interacting protein 2)
- KCNJ11 (potassium inwardly rectifying channel subfamily J member 11)
- KCNJ2 (potassium inwardly rectifying channel subfamily J member 2)
- KCNJ3 (potassium inwardly rectifying channel subfamily J member 3)
- KCNJ4 (potassium inwardly rectifying channel subfamily J member 4)
- KCNJ5 (potassium inwardly rectifying channel subfamily J member 5)
- KCNJ8 (potassium inwardly rectifying channel subfamily J member 8)
- KCNK1 (potassium two pore domain channel subfamily K member 1)
- KCNQ1 (potassium voltage-gated channel subfamily Q member 1)
- MYLK (myosin light chain kinase)
- OPRM1 (opioid receptor mu 1)
- PCSK2 (proprotein convertase subtilisin/kexin type 2)
- PLCB1 (phospholipase C beta 1)
- PLN (phospholamban)
- POMC (proopiomelanocortin)
- PRKACA (protein kinase cAMP-activated catalytic subunit alpha)
- PRKAR1A (protein kinase cAMP-dependent type I regulatory subunit alpha)
- RYR2 (ryanodine receptor 2)
- SCN10A (sodium voltage-gated channel alpha subunit 10)
- SCN1B (sodium voltage-gated channel beta subunit 1)
- SCN5A (sodium voltage-gated channel alpha subunit 5)
- SLC6A2 (solute carrier family 6 member 2)
- SLC6A3 (solute carrier family 6 member 3)
- SLC6A4 (solute carrier family 6 member 4)
- SLC8A1 (solute carrier family 8 member A1)
- SNTA1 (syntrophin alpha 1)
- SNTB1 (syntrophin beta 1)
- SNTB2 (syntrophin beta 2)
- TNNC1 (troponin C1, slow skeletal and cardiac type)
- TNNC2 (troponin C2, fast skeletal type)
- TNNI1 (troponin I1, slow skeletal type)
- TNNI2 (troponin I2, fast skeletal type)
- TNNI3 (troponin I3, cardiac type)
- TNNT1 (troponin T1, slow skeletal type)
- TNNT2 (troponin T2, cardiac type)
- TNNT3 (troponin T3, fast skeletal type)
- TPM1 (tropomyosin 1)
- TPM2 (tropomyosin 2)

Pathway: lidocaine pharmacodynamics pathway
The pathway of lidocaine-target interaction and of the biochemical or physiological responses to drug. Lidocaine is an important class 1b antiarrhythmic drug also used as a local anesthetic. Genetic variations can cause differences in the response of the organism to the drug.
Identifier: PW:0002538
Parent terms: is a lidocaine drug pathway
